# Nucleotide metabolism > pyrimidines > salvage pathway

Organism: Tarenaya hassleriana
Source: MapMan bin assignment (PLAZA 5.0)

Nucleotide metabolism > pyrimidines > salvage pathway > uridine/cytidine kinase (UCK) (6):
THA.LOC104805332, THA.LOC104811687, THA.LOC104817718, THA.LOC104822714, THA.LOC104825314, THA.LOC104825615

Nucleotide metabolism > pyrimidines > salvage pathway > uracil phosphoribosyltransferase (UPP) (1):
THA.LOC104805616

Identifier: 6.2.2
Parent bin: Nucleotide metabolism > pyrimidines
Child terms with annotated genes: Nucleotide metabolism > pyrimidines > salvage pathway > uridine/cytidine kinase (UCK) (6); Nucleotide metabolism > pyrimidines > salvage pathway > uracil phosphoribosyltransferase (UPP) (1)
